A KEGG organism pathway
Organism: Microcebus murinus (gray mouse lemur) (Eukaryotes > Animals > Mammals > Primates)
Genes are placed on KEGG's reference pathway by orthology. The organism may not use every step.

Genes
* NEU1 (105858185): sialidase-1 [K01186; EC 3.2.1.18]
* MAN2C1 (105854834): alpha-mannosidase 2C1 isoform X1 [K01191; EC 3.2.1.24]
* MANBA (105874816): beta-mannosidase [K01192; EC 3.2.1.25]
* GBA1 (105873175): glucosylceramidase [K01201; EC 3.2.1.45]
* FUCA1 (105863493): alpha-L-fucosidase [K01206; EC 3.2.1.51]
* FUCA2 (105873527): alpha-L-fucosidase [K01206; EC 3.2.1.51]
* 105866701: mannosyl-glycoprotein endo-beta-N-acetylglucosaminidase [K01227; EC 3.2.1.96]
* AGA (105874671): N4-(beta-N-acetylglucosaminyl)-L-asparaginase [K01444; EC 3.5.1.26]
* GLB1 (105873879): beta-galactosidase [K12309; EC 3.2.1.23]
* MAN2B1 (105885518): lysosomal alpha-mannosidase [K12311; EC 3.2.1.24]
* MAN2B2 (105861831): epididymis-specific alpha-mannosidase [K12312; EC 3.2.1.24]
* NEU3 (105860390): sialidase-2/3/4 [K12357; EC 3.2.1.18]
* NEU4 (105870111): sialidase-2/3/4 [K12357; EC 3.2.1.18]
* NEU2 (105886130): sialidase-2/3/4 [K12357; EC 3.2.1.18]
* HEXA (105873386): beta-hexosaminidase subunit alpha isoform X1 [K12373; EC 3.2.1.52]
* HEXB (105881790): beta-hexosaminidase subunit beta [K12373; EC 3.2.1.52]
* HEXD (105878080): hexosaminidase [K14459; EC 3.2.1.52]
* GBA2 (105874302): non-lysosomal glucosylceramidase [K17108; EC 3.2.1.45]

Name of this pathway: Other glycan degradation - Microcebus murinus (gray mouse lemur)
KEGG pathway mmur00511
Class: Metabolism > Glycan biosynthesis and metabolism
